Tricarboxylic acid cycle in Aspergillus sclerotioniger CBS 115572

Class: Carbohydrate metabolism. Proteins placed by automatic annotation (unreviewed entries).

Sub-pathway: succinate from succinyl-CoA (ligase route)
Step 1 of 1: succinate--CoA ligase (ADP-forming) (EC 6.2.1.5). Genes: BO94DRAFT_539896 (A0A317V8Y0), BO94DRAFT_535858 (A0A317WNA6)
  succinate + ATP + CoA = succinyl-CoA + ADP + phosphate [RHEA:17661]

Sub-pathway: fumarate from succinate (eukaryal route)
Step 1 of 1: succinate dehydrogenase (EC 1.3.5.1). Genes: BO94DRAFT_540221 (A0A317V2M9), BO94DRAFT_458977 (A0A317X7E3)
  a quinone + succinate = fumarate + a quinol [RHEA:40523]

Not placed at a step:
Other members. Genes: BO94DRAFT_615793 (A0A317X337), BO94DRAFT_583284 (A0A317X3A4)
